One subsystem of EMBL GEMs Paenarthrobacter aurescens TC1, a genome-scale metabolic model of Paenarthrobacter aurescens TC1: 4 reactions and 1 gene.
The model file names no subsystems; reactions are grouped by the subsystem or pathway that their identifiers have in BiGG, VMH, KEGG or MetaCyc, so a group may be only a fragment of its pathway.

1. Benzoate CoA ligase, EC 6.2.1.25
   ATP + CoA + 4 H+ + Benzoate -> AMP + Diphosphate + Benzoyl-CoA  (cytosol)
   Genes: WP_011776623.1

2. Succinyl:benzoate CoA transferase
   4 H+ + Succinyl-CoA + Benzoate <-> Succinate + Benzoyl-CoA  (cytosol)

3. Succinyl:4-hydroxybenzoate CoA transferase
   4-Hydroxybenzoate + Succinyl-CoA <-> Succinate + 4 hydroxybenoyl CoA  (cytosol)

4. 4-hydroxybenzoate--coenzyme A ligase, EC 6.2.1.27
   4-Hydroxybenzoate + ATP + CoA -> AMP + Diphosphate + 4 hydroxybenoyl CoA  (cytosol)
   Genes: WP_011776623.1

Subsystem: Aromatic Compound degradation